DTTP biosynthesis in Salegentibacter salinarum

Class: Pyrimidine metabolism. Proteins placed by automatic annotation (unreviewed entries).

Member: thymidylate synthase (EC 2.1.1.45). Genes: thyA (APR41_11195, A0A2N0TM79)
  dUMP + (6R)-5,10-methylene-5,6,7,8-tetrahydrofolate = 7,8-dihydrofolate + dTMP [RHEA:12104]
